UMP biosynthesis via de novo pathway in Convivina intestini

Class: Pyrimidine metabolism. Proteins placed by automatic annotation (unreviewed entries).

Sub-pathway: (S)-dihydroorotate from bicarbonate
Step 1 of 3: carbamoyl-phosphate synthase (glutamine-hydrolyzing) (EC 6.3.5.5); glutaminase (EC 3.5.1.2). Genes: carA (C7384_10140, A0A2U1DEM6), carA (C7384_101382, A0A2U1DFK1)
  hydrogencarbonate + L-glutamine + 2 ATP + H2O = carbamoyl phosphate + L-glutamate + 2 ADP + phosphate + 2 H(+) [RHEA:18633]
  L-glutamine + H2O = L-glutamate + NH4(+) [RHEA:15889]
Step 1 of 3: carbamoyl-phosphate synthase (glutamine-hydrolyzing) (EC 6.3.5.5); carbamoyl-phosphate synthase (ammonia) (EC 6.3.4.16). Genes: carB (C7384_10141, A0A2U1DEM2)
  hydrogencarbonate + L-glutamine + 2 ATP + H2O = carbamoyl phosphate + L-glutamate + 2 ADP + phosphate + 2 H(+) [RHEA:18633]
  hydrogencarbonate + NH4(+) + 2 ATP = carbamoyl phosphate + 2 ADP + phosphate + 2 H(+) [RHEA:18029]
Step 2 of 3: aspartate carbamoyltransferase (EC 2.1.3.2). Genes: pyrB (C7384_10138, A0A2U1DEL2)
  carbamoyl phosphate + L-aspartate = N-carbamoyl-L-aspartate + phosphate + H(+) [RHEA:20013]
Step 3 of 3: dihydroorotase (EC 3.5.2.3). Genes: pyrC (C7384_10139, A0A2U1DEL1)
  (S)-dihydroorotate + H2O = N-carbamoyl-L-aspartate + H(+) [RHEA:24296]

Sub-pathway: UMP from orotate
Step 1 of 2: orotate phosphoribosyltransferase (EC 2.4.2.10). Genes: pyrE (C7384_10143, A0A2U1DEM0)
  orotidine 5'-phosphate + diphosphate = orotate + 5-phospho-alpha-D-ribose 1-diphosphate [RHEA:10380]
Step 2 of 2: orotidine-5'-phosphate decarboxylase (EC 4.1.1.23). Genes: pyrF (C7384_10142, A0A2U1DEX0)
  orotidine 5'-phosphate + H(+) = UMP + CO2 [RHEA:11596]

Not placed at a step:
Member: dihydroorotate oxidase (fumarate) (EC 1.3.98.1). Genes: C7384_10195 (A0A2U1DF54)
  (S)-dihydroorotate + fumarate = orotate + succinate [RHEA:30059]
